Carbohydrate-active enzymes of one genome, by CAZy family (locus or protein name [GenBank protein]).
Glycoside Hydrolases (GH) in 36 proteins; GlycosylTransferases (GT) in 51 proteins; Carbohydrate Esterases (CE) in 4 proteins; Carbohydrate-Binding Modules (CBM) in 12 proteins

GH3 (3): GNX71_13300 [QSI30505.1]; GNX71_00135 [QSI28066.1]; GNX71_07810 (NagZ) [QSI29491.1]
GH8 (1): GNX71_15465 (BcsZ) [QSI34372.1]
GH13 (4): GNX71_16715 (TreZ) [QSI31126.1]; GNX71_16735 [QSI31130.1]; GNX71_16730 (TreS) [QSI31129.1]; GNX71_02460 [QSI28505.1]
GH15 (1): GNX71_05230 [QSI29013.1]
GH23 (5): GNX71_26550 [QSI34509.1]; GNX71_29100 [QSI34541.1]; GNX71_13580 [QSI30555.1]; GNX71_10980 [QSI30081.1]; GNX71_05265 [QSI29020.1]
GH23+CBM50+CBM50 (1): GNX71_19240 [QSI31600.1]
GH37 (1): GNX71_29830 (TreF) [QSI33541.1]
GH77+GH13 (1): GNX71_16710 [QSI31125.1]
GH92 (1): GNX71_17990 [QSI31367.1]
GH95 (1): GNX71_07200 [QSI29379.1]
GH102 (2): GNX71_32575 [QSI34051.1]; GNX71_03050 [QSI28618.1]
GH103 (1): GNX71_11295 (MltB) [QSI30139.1]
GH186 (1): GNX71_12145 [QSI30295.1]
GHnc (5): GNX71_05355 [QSI29035.1]; GNX71_16775 [QSI31138.1]; GNX71_32425 [QSI34022.1]; GNX71_25210 [QSI32696.1]; GNX71_16240 (MltG) [QSI31039.1]
GT1 (2): GNX71_24750 [QSI32614.1]; GNX71_09400 [QSI29785.1]
GT2 (16): GNX71_03920 [QSI28769.1]; GNX71_17875 [QSI31345.1]; GNX71_03860 [QSI28759.1]; GNX71_24740 [QSI32612.1]; GNX71_03935 [QSI28772.1]; GNX71_26990 [QSI33018.1]; GNX71_15475 (BcsA) [QSI30899.1]; GNX71_03955 [QSI28776.1]; GNX71_03745 (PgaC) [QSI28736.1]; GNX71_01135 [QSI28253.1]; GNX71_05070 (MdoH) [QSI28982.1]; GNX71_16580 [QSI31100.1]; GNX71_03925 [QSI28770.1]; GNX71_03915 [QSI34236.1]; GNX71_17105 [QSI31201.1]; GNX71_25710 [QSI32785.1]
GT4 (6): GNX71_16510 [QSI31086.1]; GNX71_25690 [QSI32781.1]; GNX71_25715 [QSI32786.1]; GNX71_03895 [QSI28766.1]; GNX71_05350 [QSI29034.1]; GNX71_03885 [QSI28764.1]
GT4+GT2 (1): GNX71_03950 [QSI28775.1]
GT4+GT4 (1): GNX71_03880 [QSI28763.1]
GT5 (1): GNX71_02440 (GlgA) [QSI28501.1]
GT19 (1): GNX71_14915 (LpxB) [QSI30793.1]
GT20 (1): GNX71_05225 (OtsA) [QSI29012.1]
GT28 (2): GNX71_31570 [QSI33861.1]; GNX71_04845 (MurG) [QSI28938.1]
GT30 (1): GNX71_23280 [QSI32351.1]
GT35 (1): GNX71_02435 (GlgP) [QSI28500.1]
GT41 (1): GNX71_06335 [QSI29215.1]
GT51 (6): GNX71_06070 [QSI34264.1]; GNX71_00140 [QSI28067.1]; GNX71_04905 (MtgA) [QSI28950.1]; GNX71_33155 (PbpC) [QSI34589.1]; GNX71_00110 [QSI28061.1]; GNX71_07410 (PbpC) [QSI29418.1]
GT84+GH189+GH94 (1): GNX71_07615 [QSI29454.1]
GT104 (1): GNX71_10285 (EarP) [QSI29950.1]
GT119 (2): GNX71_04840 (FtsW) [QSI28937.1]; GNX71_04940 (RodA) [QSI28957.1]
GT121 (1): GNX71_01460 [QSI28316.1]
GT140 (1): GNX71_31435 [QSI33839.1]
GTnc (3): GNX71_07820 [QSI29493.1]; GNX71_31415 [QSI33835.1]; GNX71_07825 [QSI29494.1]
GTnc+GTnc (1): GNX71_05790 [QSI29113.1]
CE4 (2): GNX71_24900 (PuuE) [QSI32641.1]; GNX71_15325 [QSI30871.1]
CE4+GH153 (1): GNX71_03750 (PgaB) [QSI28737.1]
CE11 (1): GNX71_04875 [QSI28944.1]
CBM48+GH13 (4): GNX71_16740 (GlgB) [QSI31131.1]; GNX71_02450 (GlgX) [QSI28503.1]; GNX71_02455 (GlgB) [QSI28504.1]; GNX71_16720 (GlgX) [QSI31127.1]
CBM50 (5): GNX71_10390 [QSI29968.1]; GNX71_01245 [QSI28274.1]; GNX71_31230 (LysM) [QSI33801.1]; GNX71_09405 [QSI29786.1]; GNX71_32375 [QSI34012.1]
CBMnc (2): GNX71_02165 [QSI28450.1]; GNX71_04575 [QSI28892.1]

The entry described above is Variovorax sp. RKNM96.